Protein neddylation in Plasmodium yoelii 17X

Class: Protein modification. Proteins placed by automatic annotation (unreviewed entries).

Other members. Genes: YYC_05557 (V7PA85)
